7-cyano-7-deazaguanine biosynthesis in Actinomadura rubrisoli

Class: Purine metabolism. Proteins placed by automatic annotation (unreviewed entries).

Member: 6-carboxytetrahydropterin synthase (EC 4.1.2.50). Genes: E1298_31180 (A0A4R5AWL3)
  7,8-dihydroneopterin 3'-triphosphate + H2O = 6-carboxy-5,6,7,8-tetrahydropterin + triphosphate + acetaldehyde + 2 H(+) [RHEA:27966]
